D-Amino acid metabolism - Pseudomonas fulva
KEGG pathway pfv00470
Organism: Pseudomonas fulva (Prokaryotes > Bacteria > other Gammaproteobacteria > Pseudomonas)
Derived from the reference map by orthology, which does not show that the pathway is active here.
Class: Metabolism > Metabolism of other amino acids

Hydroxyproline degradation, trans-4-hydroxy-L-proline => 2-oxoglutarate (module M00948, complete in this genome)
Step 1: Hydroxyproline <=> cis-4-Hydroxy-D-proline (R03296, EC 5.1.1.8). Catalysed by 4-hydroxyproline epimerase: Psefu_4418.
Step 2: cis-4-Hydroxy-D-proline => 1-Pyrroline-4-hydroxy-2-carboxylate. cis-4-Hydroxy-D-proline + Acceptor <=> 1-Pyrroline-4-hydroxy-2-carboxylate + Reduced acceptor (R11428, EC 1.5.99.-). Catalysed by D-hydroxyproline dehydrogenase subunit beta: Psefu_4419; D-hydroxyproline dehydrogenase subunit alpha: Psefu_4421; D-hydroxyproline dehydrogenase subunit gamma: Psefu_4420.
Step 3: 1-Pyrroline-4-hydroxy-2-carboxylate => 2,5-Dioxopentanoate. 1-Pyrroline-4-hydroxy-2-carboxylate + H2O <=> 2,5-Dioxopentanoate + Ammonia (R02280, EC 3.5.4.22). Catalysed by 1-pyrroline-4-hydroxy-2-carboxylate deaminase: Psefu_4423.
Step 4: 2,5-Dioxopentanoate => 2-Oxoglutarate. 2,5-Dioxopentanoate + NADP+ + H2O <=> 2-Oxoglutarate + NADPH + H+ (R00264, EC 1.2.1.26). Catalysed by 2,5-dioxopentanoate dehydrogenase: Psefu_3977, Psefu_4424.

Further reactions
- L-Arginine <=> D-Arginine (R00567, EC 5.1.1.10). Catalysed by amino-acid racemase: Psefu_0475.
- L-Alanine <=> D-Alanine (R00401, EC 5.1.1.1). Catalysed by alanine racemase: Psefu_0711.
- D-Alanine => D-Alanyl-D-alanine. ATP + 2 D-Alanine <=> ADP + Orthophosphate + D-Alanyl-D-alanine (R01150, EC 6.3.2.4). Catalysed by D-alanine-D-alanine ligase: Psefu_3563.
- L-Glutamine <=> D-Glutamine (R00579, EC 5.1.1.10). Catalysed by amino-acid racemase: Psefu_0475.
- D-Glutamine => D-Glutamate. D-Glutamine + H2O <=> D-Glutamate + Ammonia (R01579, EC 3.5.1.2). Catalysed by glutaminase: Psefu_4402.
- D-Glutamate => UDP-N-acetylmuramoyl-L-alanyl-D-glutamate. ATP + UDP-N-acetylmuramoyl-L-alanine + D-Glutamate <=> ADP + Orthophosphate + UDP-N-acetylmuramoyl-L-alanyl-D-glutamate (R02783, EC 6.3.2.9). Catalysed by UDP-N-acetylmuramoylalanine--D-glutamate ligase: Psefu_3567.
- L-Glutamate <=> D-Glutamate (R00260, EC 5.1.1.3). Catalysed by glutamate racemase: Psefu_0929.
- L-Serine <=> D-Serine (R00589, EC 5.1.1.10). Catalysed by amino-acid racemase: Psefu_0475.
- L-Ornithine <=> D-Ornithine (R00672, EC 5.1.1.10). Catalysed by amino-acid racemase: Psefu_0475.
- D-Phenylalanine => Phenylpyruvate. D-Phenylalanine + H2O + Quinone <=> Phenylpyruvate + Ammonia + Hydroquinone (R01374, EC 1.4.5.1). Catalysed by D-amino-acid dehydrogenase: Psefu_0709.
- L-Cysteine <=> D-Cysteine (R00903, EC 5.1.1.10). Catalysed by amino-acid racemase: Psefu_0475.
- D-Cysteine => Pyruvate. D-Cysteine + H2O <=> Hydrogen sulfide + Ammonia + Pyruvate (R01874, EC 4.4.1.15). Catalysed by D-cysteine desulfhydrase: Psefu_2413.
- LL-2,6-Diaminoheptanedioate <=> meso-2,6-Diaminoheptanedioate (R02735, EC 5.1.1.7). Catalysed by diaminopimelate epimerase: Psefu_0381.
- meso-2,6-Diaminoheptanedioate => L-Lysine. meso-2,6-Diaminoheptanedioate <=> L-Lysine + CO2 (R00451, EC 4.1.1.20). Catalysed by diaminopimelate decarboxylase: Psefu_0382, Psefu_2385.
- L-Lysine <=> D-Lysine (R00460, EC 5.1.1.10). Catalysed by amino-acid racemase: Psefu_0475.

Compounds on the reference map, across all species
Pyruvate; L-Glutamate; 2-Oxoglutarate; Oxaloacetate; Glycine; L-Alanine; L-Lysine; L-Aspartate; L-Arginine; L-Glutamine; L-Serine; L-Methionine; L-Ornithine; L-Phenylalanine; Acetaldehyde; L-Cysteine; D-Alanine; Putrescine; L-Histidine; L-Proline; Phenylpyruvate; L-Threonine; D-Glutamate; D-Aspartate; 5-Aminopentanoate; 2,5-Dioxopentanoate; D-Ornithine; N-Acetyl-L-glutamate; LL-2,6-Diaminoheptanedioate; meso-2,6-Diaminoheptanedioate; UDP-N-acetylmuramoyl-L-alanyl-D-glutamate; D-Lysine; D-Serine; D-Proline; D-Arginine; D-Cysteine; D-Glutamine; D-Threonine; D-Methionine; D-Alanyl-D-alanine; 5-Amino-2-oxopentanoic acid; Hydroxyproline; 4-Methylthio-2-oxobutanoic acid; Bacitracin; Cadaverine; D-Lombricine; 5-Oxo-D-proline; D-Phenylalanine; N-Phospho-D-lombricine; 6-Amino-2-oxohexanoate; 2-Amino-4-oxopentanoic acid; cis-4-Hydroxy-D-proline; 1-Pyrroline-2-carboxylate; 5-Guanidino-2-oxopentanoate; 5-D-Glutamyl-D-glutamyl-peptide; (2R,4S)-2,4-Diaminopentanoate; O-D-Alanyl-poly(ribitol phosphate); 1-Pyrroline-4-hydroxy-2-carboxylate; D-Alanyl-alanyl-poly(glycerolphosphate); (2R,5S)-2,5-Diaminohexanoate; N-Acetyl-D-phenylalanine; 2-Amino-5-oxohexanoate; Linatine; 2-Oxo-4-hydroxy-5-aminovalerate; Pyrrole-2-carboxylate; D-Histidine; Staphylopine; (2S)-2-Amino-4-{[(1R)-1-carboxy-2-(1H-imidazol-4-yl)ethyl]amino}butanoate; N-Acetyl-D-glutamate

Modules complete in this genome
- Hydroxyproline degradation, trans-4-hydroxy-L-proline => 2-oxoglutarate (M00948)

Related pathways
- Glycolysis / Gluconeogenesis; Citrate cycle (TCA cycle); Alanine, aspartate and glutamate metabolism; Glycine, serine and threonine metabolism; Cysteine and methionine metabolism; Lysine biosynthesis; Lysine degradation; Arginine and proline metabolism; Histidine metabolism; Phenylalanine metabolism; Peptidoglycan biosynthesis; Pyruvate metabolism
